Organism: Pseudodesulfovibrio hydrargyri. Proteins placed by automatic annotation (unreviewed entries).

Sub-pathway: L-homoserine from L-aspartate
Step 1 of 3: aspartate kinase (EC 2.7.2.4). Genes: ask (BerOc1_03605, A0A1J5MSJ6)
  L-aspartate + ATP = 4-phospho-L-aspartate + ADP [RHEA:23776]
Step 2 of 3: aspartate-semialdehyde dehydrogenase (EC 1.2.1.11). Genes: asd (BerOc1_00243, A0A1J5NJE2)
  L-aspartate 4-semialdehyde + phosphate + NADP(+) = 4-phospho-L-aspartate + NADPH + H(+) [RHEA:24284]
Step 3 of 3: homoserine dehydrogenase (EC 1.1.1.3). Genes: hom (BerOc1_00096, A0A1J5NIY7)
  L-homoserine + NADP(+) = L-aspartate 4-semialdehyde + NADPH + H(+) [RHEA:15761]

Sub-pathway: L-methionine from L-homocysteine (MetE route)
Step 1 of 1: 5-methyltetrahydropteroyltriglutamate--homocysteine S-methyltransferase (EC 2.1.1.14). Genes: metE (BerOc1_00746, A0A1J5NBS7)
  5-methyltetrahydropteroyltri-L-glutamate + L-homocysteine = tetrahydropteroyltri-L-glutamate + L-methionine [RHEA:21196]

Sub-pathway: L-methionine from L-homocysteine (MetH route)
Step 1 of 1: methionine synthase (EC 2.1.1.13). Genes: metH (BerOc1_02098, A0A1J5N5R5)
  (6S)-5-methyl-5,6,7,8-tetrahydrofolate + L-homocysteine = (6S)-5,6,7,8-tetrahydrofolate + L-methionine [RHEA:11172]

Sub-pathway: O-acetyl-L-homoserine from L-homoserine
Step 1 of 1: homoserine O-acetyltransferase (EC 2.3.1.31). Genes: metX (BerOc1_02053, A0A1J5N3D5)
  L-homoserine + acetyl-CoA = O-acetyl-L-homoserine + CoA [RHEA:13701]

Pathway: L-methionine biosynthesis via de novo pathway (amino-acid biosynthesis) in Pseudodesulfovibrio hydrargyri.
